Oxidoreductases: acting on the CH-NH2 group of donors (EC 1.4) in the metabolic network seed_Seed85962_1 of Helicobacter pylori (strain ATCC 700392 / 26695) (Campylobacter pylori)

- L-Glutamate:NADP+ oxidoreductase (deaminating) (rxn00184): NADP(+) + L-glutamate + H2O <=> 2-oxoglutarate + NADPH + H(+) + NH4(+) [cytoplasm]. Genes: peg.376. EC 1.4.1.4, 1.4.1.3
- D-Amino acid dehydrogenase (rxn08291): D-alanine + FAD + H2O <=> FADH2 + 2 H(+) + pyruvate + NH4(+) [cytoplasm]. Genes: peg.932. EC 1.4.99.1
- L-Alanine:NAD+ oxidoreductase (deaminating) (rxn00278): L-alanine + NAD(+) + H2O <=> NADH + H(+) + pyruvate + NH4(+) [cytoplasm]. Genes: peg.1385. EC 1.4.1.1
- L-aspartate:oxygen oxidoreductase (rxn00338): L-aspartate + O2 => Iminoaspartate + H2O2 [cytoplasm]. EC 1.4.3.16
